Selenocysteinyl-tRNA(Sec) biosynthesis in Tissierella praeacuta DSM 18095

Class: Aminoacyl-tRNA biosynthesis. Proteins placed by automatic annotation (unreviewed entries).

Sub-pathway: L-seryl-tRNA(Sec) from L-serine and tRNA(Sec)
Step 1 of 1: serine--tRNA ligase (EC 6.1.1.11). Genes: serS (SAMN02745784_02481, A0A1M4Y311)
  tRNA(Sec) + L-serine + ATP = L-seryl-tRNA(Sec) + AMP + diphosphate + H(+) [RHEA:42580]
  tRNA(Ser) + L-serine + ATP = L-seryl-tRNA(Ser) + AMP + diphosphate + H(+) [RHEA:12292]

Sub-pathway: selenocysteinyl-tRNA(Sec) from L-seryl-tRNA(Sec) (bacterial route)
Step 1 of 1: L-seryl-tRNA(Sec) selenium transferase (EC 2.9.1.1). Genes: selA (SAMN02745784_00119, A0A1M4S733)
  L-seryl-tRNA(Sec) + selenophosphate + H(+) = L-selenocysteinyl-tRNA(Sec) + phosphate [RHEA:22728]
